TRNA-queuosine biosynthesis in Psychrobacter cryohalolentis K5

Class: tRNA modification. Proteins placed by automatic annotation (unreviewed entries).

Member: epoxyqueuosine reductase (EC 1.17.99.6). Genes: queG (Pcryo_0519, Q1QDF1)
  epoxyqueuosine(34) in tRNA + AH2 = queuosine(34) in tRNA + A + H2O [RHEA:32159]
